One subsystem of AGORA2 Lachnospiraceae nov ERR2221097, a genome-scale metabolic model of Lachnospiraceae nov ERR2221097, version 2.01: 163 reactions and 22 genes (part 1 of 2).
Reactions are grouped by the subsystem they have in other AGORA2 strains.

- 3-Hydroxypropanal + H+ + NADH <=> Propane-1,3-diol + NAD+ in the cytoplasm. 1,3-propanediol dehydrogenase, reversible (EC 1.1.1.202), encoded by ERR2221097.contigs.RAST.CDS.1614. MetaNetX MNXR7174.
- 14-methyl-hexa-decanoyl-ACP + CoA <=> acyl carrier protein + fa12coa,Anteiso-C17:0 CoA Anteisoheptadecanoyl-CoA in the cytoplasm. 14-methyl-hexa-decanoyl-ACP[acyl-carrier-protein] transferase (EC 2.3.1.180), encoded by ERR2221097.contigs.RAST.CDS.2080. MetaNetX MNXR53361.
- 2-methylbutanoyl-CoA(4-) + acyl carrier protein <=> 2-methylbutanoyl-ACP,2-methylbutyryl-ACP + CoA in the cytoplasm. 2-methylbutanoyl-CoA[acyl-carrier-protein] transferase (EC 2.3.1.180), encoded by ERR2221097.contigs.RAST.CDS.2080. MetaNetX MNXR53357.
- 12-methyl-tetra-decanoyl-ACP + CoA <=> acyl carrier protein + fa4coa,Anteiso-C15:0 CoA Anteisopentadecanoyl-CoA in the cytoplasm. 12-methyl-tetra-decanoyl-ACP[acyl-carrier-protein] transferase (EC 2.3.1.180), encoded by ERR2221097.contigs.RAST.CDS.2080. MetaNetX MNXR53360.
- acyl carrier protein + isobutyryl-CoA(4-) <=> 2-methylpropionyl-ACP,isobutyryl-ACP + CoA in the cytoplasm. 2-methylpropionyl-CoA[acyl-carrier-protein] transferase (EC 2.3.1.180), encoded by ERR2221097.contigs.RAST.CDS.2080. MetaNetX MNXR53359.
- 14-methyl-pentadecanoyl-ACP + CoA <=> acyl carrier protein + fa6coa,Iso-C16:0 CoA Isohexadecanoyl-CoA in the cytoplasm. 14-methyl-pentadecanoyl-ACP[acyl-carrier-protein] transferase (EC 2.3.1.180), encoded by ERR2221097.contigs.RAST.CDS.2080. MetaNetX MNXR53365.
- 15-methyl-hexa-decanoyl-ACP + CoA <=> acyl carrier protein + fa11coa, Iso-C17:0 CoA Isoheptadecanoyl-CoA in the cytoplasm. 15-methyl-hexa-decanoyl-ACP[acyl-carrier-protein] transferase (EC 2.3.1.180), encoded by ERR2221097.contigs.RAST.CDS.2080. MetaNetX MNXR53363.
- 13-methyl-tetra-decanoyl-ACP + CoA <=> acyl carrier protein + fa3coa,Iso-C15:0 CoA Isopentadecanoyl-CoA in the cytoplasm. 13-methyl-tetra-decanoyl-ACP[acyl-carrier-protein] transferase (EC 2.3.1.180), encoded by ERR2221097.contigs.RAST.CDS.2080. MetaNetX MNXR53362.
- 12-methyl-tridecanoyl-ACP + CoA <=> acyl carrier protein + fa1coa,Iso-C14:0 CoA Isotetradecanoyl-CoA in the cytoplasm. 12-methyl-tridecanoyl-ACP[acyl-carrier-protein] transferase (EC 2.3.1.180), encoded by ERR2221097.contigs.RAST.CDS.2080. MetaNetX MNXR53364.
- acyl carrier protein + Isovaleryl-CoA <=> 3-methylbutanoyl-ACP,isovaleryl-ACP + CoA in the cytoplasm. 3-methylbutanoyl-CoA[acyl-carrier-protein] transferase (EC 2.3.1.180), encoded by ERR2221097.contigs.RAST.CDS.2080. MetaNetX MNXR53358.
- CoA + Palmitoyl-ACP (n-C16:0ACP) <=> acyl carrier protein + Palmitoyl-CoA (n-C16:0CoA) in the cytoplasm. hexadecanoyl-ACP[acyl-carrier-protein] transferase (EC 2.3.1.180), encoded by ERR2221097.contigs.RAST.CDS.2080. MetaNetX MNXR78083.
- CoA + Octadecanoyl-ACP (n-C18:0ACP) <=> acyl carrier protein + Stearoyl-CoA (n-C18:0CoA) in the cytoplasm. stearyl-ACP[acyl-carrier-protein] transferase (EC 2.3.1.180), encoded by ERR2221097.contigs.RAST.CDS.2080. MetaNetX MNXR53368.
- CoA + Myristoyl-ACP (n-C14:0ACP) <=> acyl carrier protein + Tetradecanoyl-CoA (n-C14:0CoA) in the cytoplasm. tetradecanoyl-ACP[acyl-carrier-protein] transferase (EC 2.3.1.180), encoded by ERR2221097.contigs.RAST.CDS.2080. MetaNetX MNXR53366.
- 1-tetradecanoyl-sn-glycerol 3-phosphate + Tetradecanoyl-CoA (n-C14:0CoA) => CoA + 1,2-ditetradecanoyl-sn-glycerol 3-phosphate in the cytoplasm. myristoyl-1-acylglycerol-3-phosphate O-acyltransferase (EC 2.3.1.51), encoded by ERR2221097.contigs.RAST.CDS.1624. MetaNetX MNXR94333.
- CTP + H+ + 1,2-ditetradecanoyl-sn-glycerol 3-phosphate => CDP-1,2-ditetradecanoylglycerol + Diphosphate in the cytoplasm. CDP-diacylglycerol synthetase (n-C14:0) (EC 2.7.7.41), encoded by ERR2221097.contigs.RAST.CDS.1110. MetaNetX MNXR82152.
- CDP-1,2-ditetradecanoylglycerol + Glycerol 3-phosphate => CMP + H+ + Phosphatidylglycerophosphate (ditetradecanoyl, n-C14:0) in the cytoplasm. Phosphatidylglycerol synthase (n-C14:0) (EC 2.7.8.5), encoded by ERR2221097.contigs.RAST.CDS.1670 or ERR2221097.contigs.RAST.CDS.2877. MetaNetX MNXR69693.
- H2O + Phosphatidylglycerophosphate (ditetradecanoyl, n-C14:0) => Phosphatidylglycerol (ditetradecanoyl, n-C14:0) + phosphate in the cytoplasm. phosphatidylglycerol phosphate phosphatase (n-C14:0) (EC 3.1.3.27), encoded by ERR2221097.contigs.RAST.CDS.2427 or ERR2221097.contigs.RAST.CDS.2096. MetaNetX MNXR94243.
- 2 Phosphatidylglycerol (ditetradecanoyl, n-C14:0) <=> cardiolipin (tetratetradecanoyl, n-C14:0) + Glycerol in the cytoplasm. myristoyl-cardiolipin synthase (EC 2.7.8.-), encoded by ERR2221097.contigs.RAST.CDS.1663 or ERR2221097.contigs.RAST.CDS.1104. MetaNetX MNXR94338.
- 2 Phosphatidylglycerol (dihexadecanoyl, n-C16:0) <=> cardiolipin (tetrahexadecanoyl, n-C16:0) + Glycerol in the cytoplasm. palmitoyl-cardiolipin synthase (EC 2.7.8.-), encoded by ERR2221097.contigs.RAST.CDS.1663 or ERR2221097.contigs.RAST.CDS.1104. MetaNetX MNXR80553.
- 2 Phosphatidylglycerol (dioctadecanoyl, n-C18:0) <=> cardiolipin (tetraoctadecanoyl, n-C18:0) + Glycerol in the cytoplasm. stearoyl-cardiolipin synthase (EC 2.7.8.-), encoded by ERR2221097.contigs.RAST.CDS.1663 or ERR2221097.contigs.RAST.CDS.1104. MetaNetX MNXR80555.
- 2 Phosphatidylglycerol (12-methyl-tetradecanoyl, anteiso-C15) <=> cardiolipin (12-methyl-tetradecanoyl, anteiso-C15) + Glycerol in the cytoplasm. anteisopentadecanoyl-cardiolipin synthase (EC 2.7.8.-), encoded by ERR2221097.contigs.RAST.CDS.1663 or ERR2221097.contigs.RAST.CDS.1104. MetaNetX MNXR80560.
- 2 Phosphatidylglycerol (14-methyl-hexadecanoyl, anteiso-C17) <=> cardiolipin (14-methyl-hexadecanoyl, anteiso-C17) + Glycerol in the cytoplasm. anteisoheptadecanoyl-cardiolipin synthase (EC 2.7.8.-), encoded by ERR2221097.contigs.RAST.CDS.1104 or ERR2221097.contigs.RAST.CDS.1663. MetaNetX MNXR80557.
- 2 Phosphatidylglycerol (12-methyltridecanoyl, iso-C14) <=> cardiolipin (12-methyl-tridecanoyl, iso-C14) + Glycerol in the cytoplasm. isotetradecanoyl-cardiolipin synthase (EC 2.7.8.-), encoded by ERR2221097.contigs.RAST.CDS.1663 or ERR2221097.contigs.RAST.CDS.1104. MetaNetX MNXR80558.
- 2 Phosphatidylglycerol (13-methyltetradecanoyl, iso-C15) <=> cardiolipin (13-methyl-tetradecanoyl, iso-C15) + Glycerol in the cytoplasm. isopentadecanoyl-cardiolipin synthase (EC 2.7.8.-), encoded by ERR2221097.contigs.RAST.CDS.1104 or ERR2221097.contigs.RAST.CDS.1663. MetaNetX MNXR80559.
- 2 Phosphatidylglycerol (14-methylpentadecanoyl, iso-C16) <=> cardiolipin (14-methyl-pentadecanoyl, iso-C16) + Glycerol in the cytoplasm. isohexadecanoyl-cardiolipin synthase (EC 2.7.8.-), encoded by ERR2221097.contigs.RAST.CDS.1663 or ERR2221097.contigs.RAST.CDS.1104. MetaNetX MNXR80561.
- 2 Phosphatidylglycerol (15-methyl-hexadecanoyl, iso-C17) <=> cardiolipin (15-methyl-hexadecanoyl, iso-C17) + Glycerol in the cytoplasm. isoheptadecanoyl-cardiolipin synthase (EC 2.7.8.-), encoded by ERR2221097.contigs.RAST.CDS.1663 or ERR2221097.contigs.RAST.CDS.1104. MetaNetX MNXR80556.
- Glycerol + NAD+ => glycerone + H+ + NADH in the cytoplasm. Glycerol dehydrogenase (EC 1.1.1.6), encoded by ERR2221097.contigs.RAST.CDS.2910 or ERR2221097.contigs.RAST.CDS.1698. MetaNetX MNXR69172.
- ATP + Glycerol => ADP + Glycerol 3-phosphate + H+ in the cytoplasm. Glycerol Kinase (EC 2.7.1.30), encoded by ERR2221097.contigs.RAST.CDS.1078 or ERR2221097.contigs.RAST.CDS.360 or ERR2221097.contigs.RAST.CDS.1631 or ERR2221097.contigs.RAST.CDS.1272. Rhea 21647; KEGG R00847; MetaNetX MNXR100348.
- Dodecanoyl-ACP (n-C12:0ACP) + Glycerol 3-phosphate => 1-acyl-sn-glycerol 3-phosphate(2-) + acyl carrier protein in the cytoplasm. glycerol-3-phosphate acyltransferase (C12:0) (EC 2.3.1.15), encoded by ERR2221097.contigs.RAST.CDS.2018 and ERR2221097.contigs.RAST.CDS.1327. MetaNetX MNXR55513.
- 1-acyl-sn-glycerol 3-phosphate(2-) + Dodecanoyl-ACP (n-C12:0ACP) => acyl carrier protein + 1,2-didodecanoyl-sn-glycerol 3-phosphate in the cytoplasm. 1-tetradecanoyl-sn-glycerol 3-phosphate O-acyltransferase (n-C12:0) (EC 2.3.1.51), encoded by ERR2221097.contigs.RAST.CDS.1624. MetaNetX MNXR68311.
- CTP + H+ + 1,2-didodecanoyl-sn-glycerol 3-phosphate => CDP-1,2-didodecanoylglycerol + Diphosphate in the cytoplasm. CDP-diacylglycerol synthetase (n-C12:0) (EC 2.7.7.41), encoded by ERR2221097.contigs.RAST.CDS.1110. MetaNetX MNXR68647.
- CDP-1,2-didodecanoylglycerol + Glycerol 3-phosphate => CMP + H+ + Phosphatidylglycerophosphate (didodecanoyl, n-C12:0) in the cytoplasm. Phosphatidylglycerol synthase (n-C12:0) (EC 2.7.8.5), encoded by ERR2221097.contigs.RAST.CDS.2877 or ERR2221097.contigs.RAST.CDS.1670. MetaNetX MNXR69692.
- H2O + Phosphatidylglycerophosphate (didodecanoyl, n-C12:0) => Phosphatidylglycerol (didodecanoyl, n-C12:0) + phosphate in the cytoplasm. phosphatidylglycerol phosphate phosphatase (n-C14:0) (EC 3.1.3.27), encoded by ERR2221097.contigs.RAST.CDS.2427 or ERR2221097.contigs.RAST.CDS.2096. MetaNetX MNXR69680.
- CDP-1,2-didodecanoylglycerol + L-serine => CMP + H+ + phosphatidylserine (didodecanoyl, n-C12:0) in the cytoplasm. Phosphatidylserine syntase (n-C12:0) (EC 2.7.8.8), encoded by ERR2221097.contigs.RAST.CDS.796. MetaNetX MNXR69812.
- H+ + phosphatidylserine (didodecanoyl, n-C12:0) => CO2 + phosphatidylethanolamine (didodecanoyl, n-C12:0) in the cytoplasm. Phosphatidylserine decarboxylase (n-C12:0) (EC 4.1.1.65), encoded by ERR2221097.contigs.RAST.CDS.795. MetaNetX MNXR84034.
- 1-acyl-sn-glycerol 3-phosphate(2-) + H2O => laurate + Glycerol 3-phosphate + H+ in the cytoplasm. Lysophospholipase L1 (2-acylglycerophosphotidate, n-C12:0) (EC 3.1.1.5), encoded by ERR2221097.contigs.RAST.CDS.686. MetaNetX MNXR3269.
- Glycerol 3-phosphate + Myristoyl-ACP (n-C14:0ACP) => 1-tetradecanoyl-sn-glycerol 3-phosphate + acyl carrier protein in the cytoplasm. glycerol-3-phosphate acyltransferase (C14:0) (EC 2.3.1.15), encoded by ERR2221097.contigs.RAST.CDS.2018 and ERR2221097.contigs.RAST.CDS.1327. MetaNetX MNXR69065.
- 1-tetradecanoyl-sn-glycerol 3-phosphate + Myristoyl-ACP (n-C14:0ACP) => acyl carrier protein + 1,2-ditetradecanoyl-sn-glycerol 3-phosphate in the cytoplasm. 1-tetradecanoyl-sn-glycerol 3-phosphate O-acyltransferase (n-C14:0) (EC 2.3.1.51), encoded by ERR2221097.contigs.RAST.CDS.1624. MetaNetX MNXR81582.
- 1-tetradecanoyl-sn-glycerol 3-phosphate + H2O => Glycerol 3-phosphate + H+ + tetradecanoate (n-C14:0) in the cytoplasm. Lysophospholipase L1 (2-acylglycerophosphotidate, n-C14:0) (EC 3.1.1.5), encoded by ERR2221097.contigs.RAST.CDS.686. MetaNetX MNXR3270.
- Glycerol 3-phosphate + cis-tetradec-7-enoyl-[acyl-carrier protein] (n-C14:1) => 1-tetradec-7-enoyl-sn-glycerol 3-phosphate + acyl carrier protein in the cytoplasm. glycerol-3-phosphate acyltransferase (C14:1) (EC 2.3.1.15), encoded by ERR2221097.contigs.RAST.CDS.2018 and ERR2221097.contigs.RAST.CDS.1327. MetaNetX MNXR69066.
- 1-tetradec-7-enoyl-sn-glycerol 3-phosphate + cis-tetradec-7-enoyl-[acyl-carrier protein] (n-C14:1) => acyl carrier protein + 1,2-ditetradec-7-enoyl-sn-glycerol 3-phosphate in the cytoplasm. 1-tetradec-7-enoyl-sn-glycerol 3-phosphate O-acyltransferase (n-C14:1) (EC 2.3.1.51), encoded by ERR2221097.contigs.RAST.CDS.1624. MetaNetX MNXR68313.
- CTP + H+ + 1,2-ditetradec-7-enoyl-sn-glycerol 3-phosphate => CDP-1,2-ditetradec-7-enoylglycerol + Diphosphate in the cytoplasm. CDP-diacylglycerol synthetase (n-C14:1) (EC 2.7.7.41), encoded by ERR2221097.contigs.RAST.CDS.1110. MetaNetX MNXR68649.
- CDP-1,2-ditetradec-7-enoylglycerol + Glycerol 3-phosphate => CMP + H+ + Phosphatidylglycerophosphate (ditetradec-7-enoyl, n-C14:1) in the cytoplasm. Phosphatidylglycerol synthase (n-C14:1) (EC 2.7.8.5), encoded by ERR2221097.contigs.RAST.CDS.2877 or ERR2221097.contigs.RAST.CDS.1670. MetaNetX MNXR69694.
- H2O + Phosphatidylglycerophosphate (ditetradec-7-enoyl, n-C14:1) => Phosphatidylglycerol (ditetradec-7-enoyl, n-C14:1) + phosphate in the cytoplasm. phosphatidylglycerol phosphate phosphatase (n-C14:1) (EC 3.1.3.27), encoded by ERR2221097.contigs.RAST.CDS.2427 or ERR2221097.contigs.RAST.CDS.2096. MetaNetX MNXR94244.
- CDP-1,2-ditetradec-7-enoylglycerol + L-serine => CMP + H+ + phosphatidylserine (ditetradec-7-enoyl, n-C14:1) in the cytoplasm. Phosphatidylserine syntase (n-C14:1) (EC 2.7.8.8), encoded by ERR2221097.contigs.RAST.CDS.796. MetaNetX MNXR69814.
- H+ + phosphatidylserine (ditetradec-7-enoyl, n-C14:1) => CO2 + phosphatidylethanolamine (ditetradec-7-enoyl, n-C14:1) in the cytoplasm. Phosphatidylserine decarboxylase (n-C14:1) (EC 4.1.1.65), encoded by ERR2221097.contigs.RAST.CDS.795. MetaNetX MNXR94266.
- 1-tetradec-7-enoyl-sn-glycerol 3-phosphate + H2O => Glycerol 3-phosphate + H+ + tetradecenoate (n-C14:1) in the cytoplasm. Lysophospholipase L1 (2-acylglycerophosphotidate, n-C14:1) (EC 3.1.1.5), encoded by ERR2221097.contigs.RAST.CDS.686. MetaNetX MNXR69333.
- Glycerol 3-phosphate + Palmitoyl-ACP (n-C16:0ACP) => 1-hexadecanoyl-sn-glycerol 3-phosphate + acyl carrier protein in the cytoplasm. glycerol-3-phosphate acyltransferase (C16:0) (EC 2.3.1.15), encoded by ERR2221097.contigs.RAST.CDS.2018 and ERR2221097.contigs.RAST.CDS.1327. MetaNetX MNXR69067.
- 1-hexadecanoyl-sn-glycerol 3-phosphate + Palmitoyl-CoA (n-C16:0CoA) => CoA + 1,2-dihexadecanoyl-sn-glycerol 3-phosphate in the cytoplasm. palmitoyl-1-acylglycerol-3-phosphate O-acyltransferase (EC 2.3.1.51), encoded by ERR2221097.contigs.RAST.CDS.1624. MetaNetX MNXR94332.
- CTP + H+ + 1,2-dihexadecanoyl-sn-glycerol 3-phosphate => CDP-1,2-dihexadecanoylglycerol + Diphosphate in the cytoplasm. CDP-diacylglycerol synthetase (n-C16:0) (EC 2.7.7.41), encoded by ERR2221097.contigs.RAST.CDS.1110. MetaNetX MNXR82153.
- CDP-1,2-dihexadecanoylglycerol + Glycerol 3-phosphate => CMP + H+ + Phosphatidylglycerophosphate (dihexadecanoyl, n-C16:0) in the cytoplasm. Phosphatidylglycerol synthase (n-C16:0) (EC 2.7.8.5), encoded by ERR2221097.contigs.RAST.CDS.1670 or ERR2221097.contigs.RAST.CDS.2877. MetaNetX MNXR69695.
- H2O + Phosphatidylglycerophosphate (dihexadecanoyl, n-C16:0) => Phosphatidylglycerol (dihexadecanoyl, n-C16:0) + phosphate in the cytoplasm. phosphatidylglycerol phosphate phosphatase (n-C16:0) (EC 3.1.3.27), encoded by ERR2221097.contigs.RAST.CDS.2427 or ERR2221097.contigs.RAST.CDS.2096. MetaNetX MNXR69683.
- CDP-1,2-dihexadecanoylglycerol + L-serine => CMP + H+ + phosphatidylserine (dihexadecanoyl, n-C16:0) in the cytoplasm. Phosphatidylserine syntase (n-C16:0) (EC 2.7.8.8), encoded by ERR2221097.contigs.RAST.CDS.796. MetaNetX MNXR69815.
- H+ + phosphatidylserine (dihexadecanoyl, n-C16:0) => CO2 + phosphatidylethanolamine (dihexadecanoyl, n-C16:0) in the cytoplasm. Phosphatidylserine decarboxylase (n-C16:0) (EC 4.1.1.65), encoded by ERR2221097.contigs.RAST.CDS.795. MetaNetX MNXR69804.
- 1-hexadecanoyl-sn-glycerol 3-phosphate + Palmitoyl-ACP (n-C16:0ACP) => acyl carrier protein + 1,2-dihexadecanoyl-sn-glycerol 3-phosphate in the cytoplasm. 1-hexadecanoyl-sn-glycerol 3-phosphate O-acyltransferase (n-C16:0) (EC 2.3.1.51), encoded by ERR2221097.contigs.RAST.CDS.1624. MetaNetX MNXR81583.
- 1-hexadecanoyl-sn-glycerol 3-phosphate + H2O => Glycerol 3-phosphate + H+ + Hexadecanoate (n-C16:0) in the cytoplasm. Lysophospholipase L1 (2-acylglycerophosphotidate, n-C16:0) (EC 3.1.1.5), encoded by ERR2221097.contigs.RAST.CDS.686. MetaNetX MNXR69334.
- Glycerol 3-phosphate + cis-hexadec-9-enoyl-[acyl-carrier protein] (n-C16:1) => 1-hexadec-9-enoyl-sn-glycerol 3-phosphate + acyl carrier protein in the cytoplasm. glycerol-3-phosphate acyltransferase (C16:1) (EC 2.3.1.15), encoded by ERR2221097.contigs.RAST.CDS.1327 and ERR2221097.contigs.RAST.CDS.2018. MetaNetX MNXR82925.
- 1-hexadec-9-enoyl-sn-glycerol 3-phosphate + cis-hexadec-9-enoyl-[acyl-carrier protein] (n-C16:1) => acyl carrier protein + 1,2-dihexadec-9-enoyl-sn-glycerol 3-phosphate in the cytoplasm. 1-hexadec-7-enoyl-sn-glycerol 3-phosphate O-acyltransferase (n-C16:1) (EC 2.3.1.51), encoded by ERR2221097.contigs.RAST.CDS.1624. MetaNetX MNXR81585.
- CTP + H+ + 1,2-dihexadec-9-enoyl-sn-glycerol 3-phosphate => CDP-1,2-dihexadec-9-enoylglycerol + Diphosphate in the cytoplasm. CDP-diacylglycerol synthetase (n-C16:1) (EC 2.7.7.41), encoded by ERR2221097.contigs.RAST.CDS.1110. MetaNetX MNXR68652.
- CDP-1,2-dihexadec-9-enoylglycerol + Glycerol 3-phosphate => CMP + H+ + Phosphatidylglycerophosphate (dihexadec-9-enoyl, n-C16:1) in the cytoplasm. Phosphatidylglycerol synthase (n-C16:1) (EC 2.7.8.5), encoded by ERR2221097.contigs.RAST.CDS.1670 or ERR2221097.contigs.RAST.CDS.2877. MetaNetX MNXR69697.
- H2O + Phosphatidylglycerophosphate (dihexadec-9-enoyl, n-C16:1) => Phosphatidylglycerol (dihexadec-9-enoyl, n-C16:1) + phosphate in the cytoplasm. phosphatidylglycerol phosphate phosphatase (n-C16:1) (EC 3.1.3.27), encoded by ERR2221097.contigs.RAST.CDS.2427 or ERR2221097.contigs.RAST.CDS.2096. MetaNetX MNXR69685.
- CDP-1,2-dihexadec-9-enoylglycerol + L-serine => CMP + H+ + phosphatidylserine (dihexadec-9-enoyl, n-C16:1) in the cytoplasm. Phosphatidylserine syntase (n-C16:1) (EC 2.7.8.8), encoded by ERR2221097.contigs.RAST.CDS.796. MetaNetX MNXR69816.
- H+ + phosphatidylserine (dihexadec-9-enoyl, n-C16:1) => CO2 + phosphatidylethanolamine (dihexadec-9enoyl, n-C16:1) in the cytoplasm. Phosphatidylserine decarboxylase (n-C16:1) (EC 4.1.1.65), encoded by ERR2221097.contigs.RAST.CDS.795. MetaNetX MNXR84036.
- 1-hexadec-9-enoyl-sn-glycerol 3-phosphate + H2O => Glycerol 3-phosphate + H+ + Hexadecenoate (n-C16:1) in the cytoplasm. Lysophospholipase L1 (2-acylglycerophosphotidate, n-C16:1) (EC 3.1.1.5), encoded by ERR2221097.contigs.RAST.CDS.686. MetaNetX MNXR80380.
- Glycerol 3-phosphate + Octadecanoyl-ACP (n-C18:0ACP) => 1-octadecanoyl-sn-glycerol 3-phosphate + acyl carrier protein in the cytoplasm. glycerol-3-phosphate acyltransferase (C18:0) (EC 2.3.1.15), encoded by ERR2221097.contigs.RAST.CDS.1327 and ERR2221097.contigs.RAST.CDS.2018. MetaNetX MNXR82926.
- 1-octadecanoyl-sn-glycerol 3-phosphate + Stearoyl-CoA (n-C18:0CoA) => CoA + 1,2-dioctadecanoyl-sn-glycerol 3-phosphate in the cytoplasm. stearoyl-1-acylglycerol-3-phosphate O-acyltransferase (EC 2.3.1.51), encoded by ERR2221097.contigs.RAST.CDS.1624. MetaNetX MNXR94334.
- CTP + H+ + 1,2-dioctadecanoyl-sn-glycerol 3-phosphate => CDP-1,2-dioctadecanoylglycerol + Diphosphate in the cytoplasm. CDP-diacylglycerol synthetase (n-C18:0) (EC 2.7.7.41), encoded by ERR2221097.contigs.RAST.CDS.1110. MetaNetX MNXR82154.
- CDP-1,2-dioctadecanoylglycerol + Glycerol 3-phosphate => CMP + H+ + Phosphatidylglycerophosphate (dioctadecanoyl, n-C18:0) in the cytoplasm. Phosphatidylglycerol synthase (n-C18:0) (EC 2.7.8.5), encoded by ERR2221097.contigs.RAST.CDS.1670 or ERR2221097.contigs.RAST.CDS.2877. MetaNetX MNXR69698.
- H2O + Phosphatidylglycerophosphate (dioctadecanoyl, n-C18:0) => Phosphatidylglycerol (dioctadecanoyl, n-C18:0) + phosphate in the cytoplasm. phosphatidylglycerol phosphate phosphatase (n-C18:0) (EC 3.1.3.27), encoded by ERR2221097.contigs.RAST.CDS.2096 or ERR2221097.contigs.RAST.CDS.2427. MetaNetX MNXR69686.
- CDP-1,2-dioctadecanoylglycerol + L-serine => CMP + H+ + phosphatidylserine (dioctadecanoyl, n-C18:0) in the cytoplasm. Phosphatidylserine syntase (n-C18:0) (EC 2.7.8.8), encoded by ERR2221097.contigs.RAST.CDS.796. MetaNetX MNXR69817.
- H+ + phosphatidylserine (dioctadecanoyl, n-C18:0) => CO2 + phosphatidylethanolamine (dioctadecanoyl, n-C18:0) in the cytoplasm. Phosphatidylserine decarboxylase (n-C18:0) (EC 4.1.1.65), encoded by ERR2221097.contigs.RAST.CDS.795. MetaNetX MNXR69806.
- 1-octadecanoyl-sn-glycerol 3-phosphate + Octadecanoyl-ACP (n-C18:0ACP) => acyl carrier protein + 1,2-dioctadecanoyl-sn-glycerol 3-phosphate in the cytoplasm. 1-octadecanoyl-sn-glycerol 3-phosphate O-acyltransferase (n-C18:0) (EC 2.3.1.51), encoded by ERR2221097.contigs.RAST.CDS.1624. MetaNetX MNXR81586.
- 1-octadecanoyl-sn-glycerol 3-phosphate + H2O => Glycerol 3-phosphate + H+ + octadecanoate (n-C18:0) in the cytoplasm. Lysophospholipase L1 (2-acylglycerophosphotidate, n-C18:0) (EC 3.1.1.5), encoded by ERR2221097.contigs.RAST.CDS.686. MetaNetX MNXR69336.
- Glycerol 3-phosphate + cis-octadec-11-enoyl-[acyl-carrier protein] (n-C18:1) => 1-octadec-11-enoyl-sn-glycerol 3-phosphate + acyl carrier protein in the cytoplasm. glycerol-3-phosphate acyltransferase (C18:1) (EC 2.3.1.15), encoded by ERR2221097.contigs.RAST.CDS.2018 and ERR2221097.contigs.RAST.CDS.1327. MetaNetX MNXR82928.
- 1-octadec-11-enoyl-sn-glycerol 3-phosphate + cis-octadec-11-enoyl-[acyl-carrier protein] (n-C18:1) => acyl carrier protein + 1,2-dioctadec-11-enoyl-sn-glycerol 3-phosphate in the cytoplasm. 1-octadec-7-enoyl-sn-glycerol 3-phosphate O-acyltransferase (n-C18:1) (EC 2.3.1.51), encoded by ERR2221097.contigs.RAST.CDS.1624. MetaNetX MNXR81588.
- CTP + H+ + 1,2-dioctadec-11-enoyl-sn-glycerol 3-phosphate => CDP-1,2-dioctadec-11-enoylglycerol + Diphosphate in the cytoplasm. CDP-diacylglycerol synthetase (n-C18:1) (EC 2.7.7.41), encoded by ERR2221097.contigs.RAST.CDS.1110. MetaNetX MNXR68654.
- CDP-1,2-dioctadec-11-enoylglycerol + Glycerol 3-phosphate => CMP + H+ + Phosphatidylglycerophosphate (dioctadec-11-enoyl, n-C18:1) in the cytoplasm. Phosphatidylglycerol synthase (n-C18:1) (EC 2.7.8.5), encoded by ERR2221097.contigs.RAST.CDS.2877 or ERR2221097.contigs.RAST.CDS.1670. MetaNetX MNXR69699.
- H2O + Phosphatidylglycerophosphate (dioctadec-11-enoyl, n-C18:1) => Phosphatidylglycerol (dioctadec-11-enoyl, n-C18:1) + phosphate in the cytoplasm. phosphatidylglycerol phosphate phosphatase (n-C18:1) (EC 3.1.3.27), encoded by ERR2221097.contigs.RAST.CDS.2427 or ERR2221097.contigs.RAST.CDS.2096. MetaNetX MNXR69687.
- CDP-1,2-dioctadec-11-enoylglycerol + L-serine => CMP + H+ + phosphatidylserine (dioctadec-11-enoyl, n-C18:1) in the cytoplasm. Phosphatidylserine syntase (n-C18:1) (EC 2.7.8.8), encoded by ERR2221097.contigs.RAST.CDS.796. MetaNetX MNXR69818.
- H+ + phosphatidylserine (dioctadec-11-enoyl, n-C18:1) => CO2 + phosphatidylethanolamine (dioctadec-11-enoyl, n-C18:1) in the cytoplasm. Phosphatidylserine decarboxylase (n-C18:1) (EC 4.1.1.65), encoded by ERR2221097.contigs.RAST.CDS.795. MetaNetX MNXR69807.
- 1-octadec-11-enoyl-sn-glycerol 3-phosphate + H2O => Glycerol 3-phosphate + H+ + octadecenoate (n-C18:1) in the cytoplasm. Lysophospholipase L1 (2-acylglycerophosphotidate, n-C18:1) (EC 3.1.1.5), encoded by ERR2221097.contigs.RAST.CDS.686. MetaNetX MNXR69337.
- fa4coa,Anteiso-C15:0 CoA Anteisopentadecanoyl-CoA + Glycerol 3-phosphate + H+ => 1-anteisopentadecanoyl-sn-glycerol 3-phosphate (12-methyl-tetradecanoyl, anteiso-C15) + CoA in the cytoplasm. anteisopentadecanoyl-glycerol-3-phosphate O-acyltransferase (EC 2.3.1.15), encoded by ERR2221097.contigs.RAST.CDS.2018 and ERR2221097.contigs.RAST.CDS.1327. MetaNetX MNXR28666.
- 1-anteisopentadecanoyl-sn-glycerol 3-phosphate (12-methyl-tetradecanoyl, anteiso-C15) + fa4coa,Anteiso-C15:0 CoA Anteisopentadecanoyl-CoA => CoA + H+ + 1,2-dianteisopentadecanoyl-sn-glycerol 3-phosphate (12-methyl-tetradecanoyl, anteiso-C15) in the cytoplasm. anteisopentadecanoyl-1-acylglycerol-3-phosphate O-acyltransferase (EC 2.3.1.51), encoded by ERR2221097.contigs.RAST.CDS.1624. MetaNetX MNXR28675.
- CTP + H+ + 1,2-dianteisopentadecanoyl-sn-glycerol 3-phosphate (12-methyl-tetradecanoyl, anteiso-C15) => CDP-1,2-dianteisopentadecanoylglycerol (12-methyl-tetradecanoyl, anteiso-C15) + Diphosphate in the cytoplasm. anteisopentadecanoyl-phosphatidate cytidylyltransferase (EC 2.7.7.41), encoded by ERR2221097.contigs.RAST.CDS.1110. MetaNetX MNXR80505.
- CDP-1,2-dianteisopentadecanoylglycerol (12-methyl-tetradecanoyl, anteiso-C15) + Glycerol 3-phosphate => CMP + H+ + Phosphatidylglycerophosphate (12-methyl-tetradecanoyl, anteiso-C15) in the cytoplasm. anteisopentadecanoyl-CDPdiacylglycerolsn-glycerol-3-phosphate 3-phosphatidyltransferase (EC 2.7.8.5), encoded by ERR2221097.contigs.RAST.CDS.1670 or ERR2221097.contigs.RAST.CDS.2877. MetaNetX MNXR28720.

Subsystem: Glycerophospholipid metabolism